Organism: Paenibacillus tyrphae. Proteins placed by automatic annotation (unreviewed entries).

Other members. Genes: ET33_12005 (A0A081NZW1), ET33_31210 (A0A081P6L9)

Pathway: UDP-alpha-D-xylose biosynthesis (nucleotide-sugar biosynthesis) in Paenibacillus tyrphae.
